A KEGG organism pathway
Organism: Methylosinus trichosporium (Prokaryotes > Bacteria > Alphaproteobacteria > Methylosinus)
Genes are placed on KEGG's reference pathway by orthology. The organism may not use every step.

## Reactions
6-Deoxy-6-sulfo-D-fructose => 6-Deoxy-6-sulfo-D-fructose 1-phosphate. ATP + 6-Deoxy-6-sulfo-D-fructose <=> ADP + 6-Deoxy-6-sulfo-D-fructose 1-phosphate (R10970, EC 2.7.1.184). Catalysed by sulfofructose kinase: CQW49_09425.
(2R)-3-Sulfolactate <=> 3-Sulfopyruvate. (2R)-3-Sulfolactate + NAD+ <=> 3-Sulfopyruvate + NADH + H+ (R07136, EC 1.1.1.37). Catalysed by malate dehydrogenase: mdh (CQW49_18955).

## Compounds on the reference map, across all species
Pyruvate; UDP-glucose; D-Glucose; Sulfite; D-Glucose 1-phosphate; D-Xylulose 5-phosphate; Sulfoacetaldehyde; 2-Hydroxyethanesulfonate; Hydroxyacetone; 3-Sulfopyruvate; HSO3-; (S)-3-Sulfolactate; UDP-6-sulfoquinovose; (2R)-3-Sulfolactate; Sulfoquinovosyldiacylglycerol; Sulfoacetate; (R)-2,3-Dihydroxypropane-1-sulfonate; Sulfoacetyl-CoA; 6-Deoxy-6-sulfo-D-fructose; 6-Deoxy-6-sulfo-D-fructose 1-phosphate; 6-Deoxy-6-sulfo-D-glucono-1,5-lactone; 2-Dehydro-3,6-dideoxy-6-sulfo-D-gluconate; (2S)-3-Sulfolactaldehyde; 6-Deoxy-6-sulfo-D-gluconate; 6-Sulfo-alpha-D-quinovose; 6-Sulfo-beta-D-quinovose; (2S)-2,3-Dihydroxypropane-1-sulfonate; 3-Oxopropane-1-sulfonate; 6-Dehydro-D-glucose; 4-Deoxy-4-sulfo-D-erythrose; 4-Deoxy-4-sulfo-D-erythrulose; 3-Hydroxypropane-1-sulfonate; 3-Sulfopropionyl-CoA; 3-Sulfopropionate; 2-Oxo-3-hydroxypropane-1-sulfonate; 2-Dehydro-3,6-dideoxy-6-sulfo-D-galactonate; 6-Deoxy-6-sulfo-D-galactonate; Sulfofucose; 6-Deoxy-6-sulfo-D-galactono-1,5-lactone

Name of this pathway: Sulfoquinovose metabolism - Methylosinus trichosporium
KEGG pathway mtw00566
Class: Metabolism > Carbohydrate metabolism

## Related pathways
Glycolysis / Gluconeogenesis; Taurine and hypotaurine metabolism; Pyruvate metabolism; Propanoate metabolism; Sulfur metabolism
